Nucleotide excision repair - Erysipelotrichaceae bacterium I46
KEGG pathway erb03420
Organism: Erysipelotrichaceae bacterium I46 (Prokaryotes > Bacteria > other Bacillota > unclassified Erysipelotrichaceae)
Derived from the reference map by orthology, which does not show that the pathway is active here.
Class: Genetic Information Processing > Replication and repair

Nucleotide excision repair (NER) is a mechanism to recognize and repair bulky DNA damage caused by compounds, environmental carcinogens, and exposure to UV-light. In humans hereditary defects in the NER pathway are linked to at least three diseases: xeroderma pigmentosum (XP), Cockayne syndrome (CS), and trichothiodystrophy (TTD). The repair of damaged DNA involves at least 30 polypeptides within two different sub-pathways of NER known as transcription-coupled repair (TCR-NER) and global genome repair (GGR-NER). TCR refers to the expedited repair of lesions located in the actively transcribed strand of genes by RNA polymerase II (RNAP II). In GGR-NER the first step of damage recognition involves XPC-hHR23B complex together with XPE complex (in prokaryotes, uvrAB complex). The following steps of GGR-NER and TCR-NER are similar.

Genes
* A4V01_02020: transcription-repair coupling factor [K03723; EC 5.6.2.4]
* A4V01_20845: excinuclease ABC subunit A [K03701]
* A4V01_21030: excinuclease ABC subunit B [K03702]
* A4V01_11085: excinuclease ABC subunit C [K03703]
* A4V01_18585: ATP-dependent DNA helicase PcrA [K03657; EC 5.6.2.4]
* A4V01_07390: DNA/RNA helicase [K03657; EC 5.6.2.4]
* A4V01_08080: DNA helicase UvrD [K03657; EC 5.6.2.4]
* A4V01_13160: hypothetical protein [K03657; EC 5.6.2.4]
* A4V01_09965: DNA polymerase I [K02335; EC 2.7.7.7]
* ligA (A4V01_18580): NAD-dependent DNA ligase LigA [K01972; EC 6.5.1.2]
* A4V01_16575: helicase [K10844; EC 5.6.2.3]
